Organism: Piaya cayana. Proteins placed by automatic annotation (unreviewed entries).

Sub-pathway: UDP-alpha-D-xylose from UDP-alpha-D-glucuronate
Step 1 of 1: UDP-glucuronate decarboxylase (EC 4.1.1.35). Genes: Uxs1 (PIACAY_R09777, A0A850WZS9)
  UDP-alpha-D-glucuronate + H(+) = UDP-alpha-D-xylose + CO2 [RHEA:23916]

Pathway: UDP-alpha-D-xylose biosynthesis (nucleotide-sugar biosynthesis) in Piaya cayana.
